MapMan bin: Protein homeostasis > ubiquitin-proteasome system > 26S proteasome > 19S regulatory particle > non-ATPase components > regulatory component RPN3
Species: Sequoiadendron giganteum
Database: MapMan bin assignment (PLAZA 5.0)
Identifier: 19.2.5.2.2.3
Parent bin: Protein homeostasis > ubiquitin-proteasome system > 26S proteasome > 19S regulatory particle > non-ATPase components

Genes assigned to this bin (1):
- SEGI_21425
